Aminobenzoate degradation - Klebsiella variicola DSM 15968
KEGG pathway kvq00627
Organism: Klebsiella variicola DSM 15968 (Prokaryotes > Bacteria > Enterobacteria > Klebsiella)
Genes are placed on KEGG's reference pathway by orthology. The organism may not use every step.
Class: Metabolism > Xenobiotics biodegradation and metabolism

[Reactions]
  Benzoyl phosphate => Benzoate. Benzoyl phosphate + H2O <=> Benzoate + Orthophosphate (R01421, EC 3.6.1.7). Catalysed by acylphosphatase: SP68_23505.
  4-Hydroxybenzaldehyde => 4-Hydroxybenzoate. 4-Hydroxybenzaldehyde + NAD+ + H2O <=> 4-Hydroxybenzoate + NADH + H+ (R01293, EC 1.2.1.28). Catalysed by benzaldehyde dehydrogenase (NAD): SP68_03130.
  4-Hydroxyphenylglyoxylate => 4-Hydroxybenzaldehyde. 4-Hydroxyphenylglyoxylate <=> 4-Hydroxybenzaldehyde + CO2 (R02672, EC 4.1.1.7). Catalysed by benzoylformate decarboxylase: SP68_01365, SP68_08245.
  alpha-Oxo-benzeneacetic acid => Benzaldehyde. alpha-Oxo-benzeneacetic acid <=> Benzaldehyde + CO2 (R01764, EC 4.1.1.7). Catalysed by benzoylformate decarboxylase: SP68_01365, SP68_08245.
  Benzaldehyde => Benzoate. Benzaldehyde + NAD+ + H2O <=> Benzoate + NADH + H+ (R01419, EC 1.2.1.28). Catalysed by benzaldehyde dehydrogenase (NAD): SP68_03130.
  Phenol => 4-Hydroxybenzoate. 4-Hydroxybenzoate <=> Phenol + CO2 (R01238, EC 4.1.1.61). Catalysed by vanillate/4-hydroxybenzoate decarboxylase subunit C: SP68_09670; flavin prenyltransferase: SP68_07555, SP68_09675; vanillate/4-hydroxybenzoate decarboxylase subunit D: SP68_09665.
  Crotonoyl-CoA => (S)-3-Hydroxybutanoyl-CoA. (S)-3-Hydroxybutanoyl-CoA <=> Crotonoyl-CoA + H2O (R03026, EC 4.2.1.17). Catalysed by enoyl-CoA hydratase: SP68_00735.
  Benzonitrile => Benzoate. Benzonitrile + 2 H2O <=> Benzoate + Ammonia (R05591, EC 3.5.5.1). Catalysed by nitrilase: SP68_24535.
  Benzonitrile => Benzamide. Benzonitrile + H2O <=> Benzamide (R05596, EC 4.2.1.84). Catalysed by nitrile hydratase subunit beta: SP68_01985.
  Benzamide => Benzoate. Benzamide + H2O <=> Benzoate + Ammonia (R05590, EC 3.5.1.4). Catalysed by amidase: SP68_01995.
  Gallate => 1,2,3-Trihydroxybenzene. Gallate <=> 1,2,3-Trihydroxybenzene + CO2 (R03247, EC 4.1.1.59). Catalysed by gallate decarboxylase subunit C: SP68_24660.
  Gallate => (1E)-4-Oxobut-1-ene-1,2,4-tricarboxylate. Gallate + Oxygen <=> (1E)-4-Oxobut-1-ene-1,2,4-tricarboxylate (R09565, EC 1.13.11.57). Catalysed by gallate dioxygenase: SP68_14485.
